Organism: Immundisolibacter cernigliae. Proteins placed by automatic annotation (unreviewed entries).

Sub-pathway: CMP-3-deoxy-D-manno-octulosonate from 3-deoxy-D-manno-octulosonate and CTP
Step 1 of 1: 3-deoxy-manno-octulosonate cytidylyltransferase (EC 2.7.7.38). Genes: kdsB (PG2T_04590, A0A1B1YS47)
  3-deoxy-alpha-D-manno-oct-2-ulosonate + CTP = CMP-3-deoxy-beta-D-manno-octulosonate + diphosphate [RHEA:23448]

Pathway: CMP-3-deoxy-D-manno-octulosonate biosynthesis (nucleotide-sugar biosynthesis) in Immundisolibacter cernigliae.
